Menaquinone biosynthesis in Arachidicoccus soli KIS59-12

Genome GCF_003600625.1 (Bacteroidota); 5 of 12 orthologous groups present.

- MenH, 2-succinyl-6-hydroxy-2,4-cyclohexadiene-1-carboxylate synthase (COG0596; EC 4.2.99.20): D6B99_RS00935 (WP_119984202.1, 285 aa), D6B99_RS07835 (WP_119986732.1, 265 aa), D6B99_RS08335 (WP_119986923.1, 268 aa), D6B99_RS11885 (WP_119988702.1, 301 aa), D6B99_RS14950 (WP_119989879.1, 253 aa)
- FadM, 1,4-dihydroxy-2-naphthoyl-CoA hydrolase (COG0824; EC 3.1.2.28): D6B99_RS00880 (WP_119984180.1, 135 aa)
- MqnA, Chorismate dehydratase (COG1427; EC 4.2.1.151): D6B99_RS02555 (WP_119984778.1, 250 aa)
- MtnN, Futalosine hydrolase (COG0775; EC 3.2.2.26): D6B99_RS10365 (WP_119991106.1, 259 aa), D6B99_RS16710 (WP_162923752.1, 215 aa)
- MqnD, 1,4-dihydroxy-6-naphtoate synthase (COG2107; EC 4.1.-.-): D6B99_RS17180 (WP_119990708.1, 281 aa)
Not found in this genome: MenF (COG1169), MenD (COG1165), MenC (COG1441), MenE/FadK (COG0318), MenB (COG0447), MenA (COG1575), Add (COG1816)
